Transport, Outer Membrane Porin in Borrelia hermsii HS1
Subsystem of EMBL GEMs Borrelia hermsii HS1, a genome-scale metabolic model of Borrelia hermsii HS1. It holds 28 reactions.
The model file names no subsystems; reactions are grouped by the subsystem or pathway that their identifiers have in BiGG, VMH, KEGG or MetaCyc, so a group may be only a fragment of its pathway.

1. LalaDgluMdapDala (pentapeptide) transport via diffusion (extracellular to periplasm)
   L-alanine-D-glutamate-meso-2,6-diaminoheptanedioate-D-alanine [extracellular space] ⇌ L-alanine-D-glutamate-meso-2,6-diaminoheptanedioate-D-alanine [periplasm]

2. Acetaldehyde transport via diffusion (extracellular to periplasm)
   Acetaldehyde [extracellular space] ⇌ Acetaldehyde [periplasm]

3. N-Acetyl-D-glucosamine transport via diffusion (extracellular to periplasm)
   N-Acetyl-D-glucosamine [extracellular space] ⇌ N-Acetyl-D-glucosamine [periplasm]

4. Adenine transport via diffusion (extracellular to periplasm)
   Adenine [extracellular space] ⇌ Adenine [periplasm]

5. Aminoimidazole riboside transport via diffusion extracellular to periplasm
   Aminoimidazole-riboside [extracellular space] ⇌ Aminoimidazole-riboside [periplasm]

6. GlcNAc-anhMurNAc transport via diffusion (extracellular to periplasm)
   N-Acetyl-D-glucosamine(anhydrous)N-Acetylmuramic acid [extracellular space] ⇌ N-Acetyl-D-glucosamine(anhydrous)N-Acetylmuramic acid [periplasm]

7. Choline transport via diffusion (extracellular to periplasm)
   Choline [extracellular space] ⇌ Choline [periplasm]

8. Chitobiose transport via diffusion (extracellular to periplasm)
   N,N'-diacetylchitobiose [extracellular space] ⇌ N,N'-diacetylchitobiose [periplasm]

9. Cobalt (Co+2) transport via diffusion (extracellular to periplasm)
   Co2+ [extracellular space] ⇌ Co2+ [periplasm]

10. Copper (Cu+2) transport via diffusion (extracellular to periplasm)
   Cu2+ [extracellular space] ⇌ Cu2+ [periplasm]

11. D-Alanine transport via diffusion (extracellular to periplasm)
   D-Alanine [extracellular space] ⇌ D-Alanine [periplasm]

12. Ethanolamine transport via diffusion (extracellular)
   Ethanolamine [extracellular space] ⇌ Ethanolamine [periplasm]

13. Iron (II) transport via diffusion (extracellular to periplasm)
   Fe2+ [extracellular space] ⇌ Fe2+ [periplasm]

14. Glycero-3-phosphocholine transport via diffusion (extracellular to periplasm)
   Sn-Glycero-3-phosphocholine [extracellular space] ⇌ Sn-Glycero-3-phosphocholine [periplasm]

15. Glycero-3-phosphoethanolamine transport via diffusion (extracellular to periplasm)
   Sn-Glycero-3-phosphoethanolamine [extracellular space] ⇌ Sn-Glycero-3-phosphoethanolamine [periplasm]

16. Glycerophoglycerol transport via diffusion (extracellular to periplasm)
   Glycerophosphoglycerol [extracellular space] ⇌ Glycerophosphoglycerol [periplasm]

17. Glycero-3-phospho-1-inositol transport via diffusion (extracellular to periplasm)
   Sn-Glycero-3-phospho-1-inositol [extracellular space] ⇌ Sn-Glycero-3-phospho-1-inositol [periplasm]

18. Glycerophosphserine transport via diffusion (extracellular to periplasm)
   Glycerophosphoserine [extracellular space] ⇌ Glycerophosphoserine [periplasm]

19. H2O transport via diffusion (extracellular to periplasm)
   H2O [extracellular space] ⇌ H2O [periplasm]
   Genes: none (spontaneous)

20. Hexanoate transport via diffusion (extracellular to periplasm)
   Hexanoate (n-C6:0) [extracellular space] ⇌ Hexanoate (n-C6:0) [periplasm]

21. Inositol transport via diffusion (extracellular to periplasm)
   Myo-Inositol [extracellular space] ⇌ Myo-Inositol [periplasm]

22. Manganese (Mn+2) transport via diffusion (extracellular to periplasm)
   Mn2+ [extracellular space] ⇌ Mn2+ [periplasm]

23. Ammonia transport via diffusion (extracellular to periplasm)
   Ammonium [extracellular space] ⇌ Ammonium [periplasm]
   Genes: none (spontaneous)

24. Pantothenate transport via diffusion (extracellular to periplasm)
   (R)-Pantothenate [extracellular space] ⇌ (R)-Pantothenate [periplasm]

25. L-Prolinylglycine transport via diffusion (extracellular to periplasm)
   L-Prolinylglycine [extracellular space] ⇌ L-Prolinylglycine [periplasm]

26. L-serine transport via diffusion (extracellular to periplasm)
   L-Serine [extracellular space] ⇌ L-Serine [periplasm]

27. Trehalose transport via diffusion (extracellular to periplasm)
   Trehalose [extracellular space] ⇌ Trehalose [periplasm]

28. Zinc (Zn+2) transport via diffusion (extracellular to periplasm)
   Zinc [extracellular space] ⇌ Zinc [periplasm]